MapMan bin: RNA processing > organelle machinery > pre-mRNA splicing > mitochondrial RNA splicing > splicing factor (RUG3)
Species: Lonicera japonica
Database: MapMan bin assignment (PLAZA 5.0)
Identifier: 16.11.4.2.2
Parent bin: RNA processing > organelle machinery > pre-mRNA splicing > mitochondrial RNA splicing

Genes assigned to this bin (1):
- Lj1C845T8
